# Purine metabolism - Brevipalpus obovatus
KEGG pathway bobo00230
Organism: Brevipalpus obovatus (Eukaryotes > Animals > other Arthropods > Chelicerates)
Genes are placed on KEGG's reference pathway by orthology. The organism may not use every step.
Only part of this genome's gene assignments is listed here.
Class: Metabolism > Nucleotide metabolism

## Reactions
- 5'-Phosphoribosyl-N-formylglycinamide => 2-(Formamido)-N1-(5'-phosphoribosyl)acetamidine. ATP + 5'-Phosphoribosyl-N-formylglycinamide + L-Glutamine + H2O <=> ADP + Orthophosphate + 2-(Formamido)-N1-(5'-phosphoribosyl)acetamidine + L-Glutamate (R04463, EC 6.3.5.3). Catalysed by phosphoribosylformylglycinamidine synthase: Pfas (141856131).
- IMP => Inosine. IMP + H2O <=> Inosine + Orthophosphate (R01126, EC 3.1.3.5). Catalysed by 5'-nucleotidase: 141851234.
- AMP => Adenosine. AMP + H2O <=> Adenosine + Orthophosphate (R00183, EC 3.1.3.5). Catalysed by 5'-nucleotidase: 141851234.
- Xanthosine 5'-phosphate => GMP. ATP + Xanthosine 5'-phosphate + Ammonia <=> AMP + Diphosphate + GMP (R01230, EC 6.3.5.2). Catalysed by GMP synthase (glutamine-hydrolysing): bur (141852762).
- Xanthosine 5'-phosphate => GMP. ATP + Xanthosine 5'-phosphate + L-Glutamine + H2O <=> AMP + Diphosphate + GMP + L-Glutamate (R01231, EC 6.3.5.2). Catalysed by GMP synthase (glutamine-hydrolysing): bur.
- GMP => Guanosine. GMP + H2O <=> Guanosine + Orthophosphate (R01227, EC 3.1.3.5). Catalysed by 5'-nucleotidase: 141851234.
- D-Ribose 5-phosphate => 5-Phospho-alpha-D-ribose 1-diphosphate. ATP + D-Ribose 5-phosphate <=> AMP + 5-Phospho-alpha-D-ribose 1-diphosphate (R01049, EC 2.7.6.1). Catalysed by ribose-phosphate pyrophosphokinase: Prps (141855726).
- dAMP <=> Deoxyadenosine. dAMP + H2O <=> Deoxyadenosine + Orthophosphate (R02088, EC 3.1.3.5). Catalysed by 5'-nucleotidase: 141851234.
- Xanthosine 5'-phosphate => Xanthosine. Xanthosine 5'-phosphate + H2O <=> Xanthosine + Orthophosphate (R02719, EC 3.1.3.5). Catalysed by 5'-nucleotidase: 141851234.
- GMP => IMP. IMP + Ammonia + NADP+ <=> GMP + NADPH + H+ (R01134, EC 1.7.1.7). Catalysed by GMP reductase: 141850735.
- dGMP <=> Deoxyguanosine. dGMP + H2O <=> Deoxyguanosine + Orthophosphate (R01968, EC 3.1.3.5). Catalysed by 5'-nucleotidase: 141851234.
- 3',5'-Cyclic GMP => GMP. 3',5'-Cyclic GMP + H2O <=> GMP (R01234, EC 3.1.4.17, 3.1.4.35). Catalysed by retinal rod rhodopsin-sensitive cGMP 3',5'-cyclic phosphodiesterase subunit delta: PrBP (141855869).
- alpha-D-Ribose 1-phosphate <=> D-Ribose 5-phosphate (R01057, EC 5.4.2.2). Catalysed by phosphoglucomutase: Pgm1 (141853134).

## Modules complete in this genome
- PRPP biosynthesis, ribose-5P => PRPP (M00005)
